EMBL GEMs Niastella populi 208: Vitamins and Cofactor Biosynthesis
Organism: Niastella populi 208
6 reactions and 6 genes.
The model file names no subsystems; reactions are grouped by the subsystem or pathway that their identifiers have in BiGG, VMH, KEGG or MetaCyc, so a group may be only a fragment of its pathway.

reaction | equation | compartment | EC | gene rule | PMID
CPPPGOAN2: Oxygen Independent coproporphyrinogen-III oxidase | 2 S-Adenosyl-L-methionine + Coproporphyrinogen III + 2 Nicotinamide adenine dinucleotide phosphate - reduced + 2 Ferredoxin (oxidized form 4:2) => 2 CO2 + 2 5'-Deoxyadenosine + 2 H+ + 2 L-Methionine + 2 Nicotinamide adenine dinucleotide phosphate + Protoporphyrinogen IX + 2 Ferredoxin (reduced form 4:2) | cytosol | - | WP_081170535.1 | -
FUTS: Futalosine synthase | Chorismate + H+ + IMP + Phosphoenolpyruvate => CO2 + 2 Phosphate + Pyruvate + Futalosine | cytosol | - | WP_081166658.1 | -
FUTH: Futalosine hydrolase | H2O + Futalosine => Hypoxanthine + De-hypoxanthine futalosine | cytosol | 3.2.2.26 | - | -
DHXFUTC: Dehypoxanthinylfutalosine cyclase | 2 S-Adenosyl-L-methionine + 2 Flavodoxin reduced + De-hypoxanthine futalosine => 2 5'-Deoxyadenosine + 2 Flavodoxin semi oxidized + 2 L-Methionine + Cyclic de-hypoxanthine futalosine | cytosol | - | WP_081164081.1 or WP_081169748.1 | -
DHNAS: 1,4-dihydroxy-6-naphthoate synthase | Cyclic de-hypoxanthine futalosine => 1,4-Dihydroxy-2-naphthoate + D-Glyceraldehyde | cytosol | - | WP_081167465.1 | -
PPNCL: Phosphopantothenate-cysteine ligase | D-4'-Phosphopantothenate + CTP + L-Cysteine => N-((R)-4-Phosphopantothenoyl)-L-cysteine + CDP + H+ + Phosphate | cytosol | 6.3.2.5 | WP_081167341.1 | -